A KEGG organism pathway
Organism: Thalassotalea psychrophila (Prokaryotes > Bacteria > other Gammaproteobacteria > Thalassotalea)
Derived from the reference map by orthology, which does not show that the pathway is active here.
Only part of this genome's gene assignments is listed here.

[Reactions]
- di-trans,poly-cis-Undecaprenyl diphosphate => di-trans,poly-cis-Undecaprenyl phosphate. di-trans,poly-cis-Undecaprenyl diphosphate + H2O <=> di-trans,poly-cis-Undecaprenyl phosphate + Orthophosphate (R05627, EC 3.6.1.27). Catalysed by undecaprenyl-diphosphatase: RGQ13_03770.
- UDP-N-acetyl-D-glucosamine + di-trans,poly-cis-Undecaprenyl phosphate => N-Acetyl-alpha-D-glucosaminyl-diphospho-ditrans,octacis-undecaprenol. UDP-N-acetyl-D-glucosamine + di-trans,poly-cis-Undecaprenyl phosphate <=> N-Acetyl-alpha-D-glucosaminyl-diphospho-ditrans,octacis-undecaprenol + UMP (R12859, EC 2.7.8.33). Catalysed by UDP-GlcNAc:undecaprenyl-phosphate/decaprenyl-phosphate GlcNAc-1-phosphate transferase: wecA (RGQ13_14450).
- N-Acetyl-alpha-D-glucosaminyl-diphospho-ditrans,octacis-undecaprenol + UDP-N-acetyl-D-mannosamine => N-Acetyl-beta-D-mannosaminyl-(1->4)-N-acetyl-alpha-D-glucosaminyl-diphospho-ditrans,octacis-undecaprenol. UDP-N-acetyl-D-mannosamine + N-Acetyl-alpha-D-glucosaminyl-diphospho-ditrans,octacis-undecaprenol <=> N-Acetyl-beta-D-mannosaminyl-(1->4)-N-acetyl-alpha-D-glucosaminyl-diphospho-ditrans,octacis-undecaprenol + UDP (R06129, EC 2.4.1.187). Catalysed by N-acetylglucosaminyldiphosphoundecaprenol N-acetyl-beta-D-mannosaminyltransferase: RGQ13_13730.
- UDP-N-acetyl-alpha-D-glucosamine => UDP-2-acetamido-4-dehydro-2,6-dideoxyglucose. UDP-N-acetyl-alpha-D-glucosamine <=> UDP-2-acetamido-4-dehydro-2,6-dideoxyglucose + H2O (R10266, EC 4.2.1.135). Catalysed by UDP-N-acetylglucosamine 4,6-dehydratase: RGQ13_13865.

This pathway is Teichoic acid biosynthesis - Thalassotalea psychrophila.
KEGG pathway tpsy00552
Class: Metabolism > Glycan biosynthesis and metabolism
